# Polymyxin Resistance (SMP0477922)

Organism: Porphyromonas uenonis 60-3
Category: Metabolite Pathway / Metabolic
Propagated by homology from SMP0002065

## Description
UDP-glucuronic acid compound undergoes a NAD dependent reaction through a bifunctional polymyxin resistance protein to produce UDP-Beta-L-threo-pentapyranos-4-ulose. This compound then reacts with L-glutamic acid through a UDP-4-amino-4-deoxy-L-arabinose--oxoglutarate aminotransferase to produce an oxoglutaric acid and UDP-4-amino-4-deoxy-beta-L-arabinopyranose The latter compound interacts with a N10-formyl-tetrahydrofolate through a bifunctional polymyxin resistance protein ArnA, resulting in a tetrahydrofolate, a hydrogen ion and a UDP-4-deoxy-4-formamido-beta-L-arabinopyranose, which in turn reacts with a product of the methylerythritol phosphate and polysoprenoid biosynthesis pathway, di-trans,octa-cis-undecaprenyl phosphate to produce a 4-deoxy-4-formamido-alpha-L-arabinopyranosyl ditrans, octacis-undecaprenyl phosphate. The compound 4-deoxy-4-formamido-alpha-L-arabinopyranosyl ditrans, octacis-undecaprenyl phosphate hypothetically reacts with water and results in the release of a formic acid and 4-amino-4-deoxy-α-L-arabinopyranosyl ditrans,octacis-undecaprenyl phosphate which in turn reacts with a KDO2-lipid A through a 4-amino-4-deoxy-L-arabinose transferase resulting in the release of a di-trans,octa-cis-undecaprenyl phosphate and a L-Ara4N-modified KDO2-Lipid A

## Reactions among these elements
1. 4-deoxy-4-formamido-α-L-arabinopyranosyl ditrans,octacis-undecaprenyl phosphate + Water => 4-Amino-4-deoxy-α-L-arabinopyranosyl di-trans,octa-cis-undecaprenyl phosphate + Formic acid

## Proteins
Methionyl-tRNA formyltransferase; Aminotransferase

## Genes in the diagram
fmt, PORUE0001_0620, PORUE0001_0690, PORUE0001_1641

## Compounds and other labels in the diagram
(KDO)2-lipid A; 10-Formyltetrahydrofolate; 4-Amino-4-deoxy-α-L-arabinopyranosyl di-trans,octa-cis-undecaprenyl phosphate; 4-deoxy-4-formamido-α-L-arabinopyranosyl ditrans,octacis-undecaprenyl phosphate; Carbon dioxide; di-trans,octa-cis-undecaprenyl diphosphate; di-trans,octa-cis-undecaprenyl phosphate; Formic acid; Hydrogen Ion; L-Ara4N-modified KDO2-Lipid A; L-Glutamic acid; NAD; NADH; Oxoglutaric acid; Protein; Tetrahydrofolate; UDP-4-amino-4-deoxy-β-L-arabinopyranose; UDP-4-deoxy-4-formamido-β-L-arabinopyranose; UDP-β-L-Threo-pentapyranos-4-ulose; Uridine diphosphate glucuronic acid; Water